Regulon: Zpz_sc03185.1.g00060.1.sm.mk targets
Species: Zoysia pacifica
Database: PlantRegMap
Method: promoter motif matches that lie in conserved elements or pass the FunTFBS conservation filter

Targets with a functional binding site (FunTFBS) (13):
Zpz_sc00103.1.g00510.1.am.mk Zpz_sc00034.1.g00050.1.sm.mkhc Zpz_sc00103.1.g00640.1.am.mk Zpz_sc03437.1.g00030.1.am.mk Zpz_sc00295.1.g00100.1.am.mkhc Zpz_sc00222.1.g00190.1.sm.mkhc Zpz_sc00103.1.g00520.1.am.mk Zpz_sc02104.1.g00010.1.am.mk Zpz_sc02580.1.g00030.1.sm.mk Zpz_sc02044.1.g00040.1.am.mk Zpz_sc00158.1.g00040.1.sm.mk Zpz_sc00034.1.g00060.1.sm.mk Zpz_sc01192.1.g00110.1.am.mk

Targets with a motif in a conserved element (68):
Zpz_sc02440.1.g00010.1.sm.mk, Zpz_sc04311.1.g00070.1.sm.mkhc, Zpz_sc03644.1.g00060.1.am.mk, Zpz_sc03332.1.g00030.1.sm.mkhc, Zpz_sc01207.1.g00060.1.sm.mk, Zpz_sc01915.1.g00060.1.am.mk, Zpz_sc01587.1.g00020.1.am.mk, Zpz_sc02084.1.g00010.1.am.mk, Zpz_sc03307.1.g00020.1.am.mkhc, Zpz_sc00091.1.g00260.1.sm.mk, Zpz_sc02957.1.g00040.1.am.mk, Zpz_sc00010.1.g00440.1.sm.mkhc, Zpz_sc01192.1.g00120.1.sm.mk, Zpz_sc02779.1.g00030.1.am.mk, Zpz_sc01547.1.g00050.1.sm.mk, Zpz_sc00058.1.g00800.1.am.mkhc, Zpz_sc00017.1.g00300.1.sm.mkhc, Zpz_sc00717.1.g00060.1.sm.mkhc, Zpz_sc00243.1.g00500.1.am.mk, Zpz_sc01689.1.g00030.1.sm.mkhc, Zpz_sc02357.1.g00080.1.sm.mkhc, Zpz_sc00161.1.g00090.1.sm.mk, Zpz_sc00046.1.g00280.1.sm.mkhc, Zpz_sc04650.1.g00020.1.am.mk, Zpz_sc01329.1.g00080.1.am.mkhc,
Zpz_sc00068.1.g00060.1.am.mk, Zpz_sc02044.1.g00090.1.am.mk, Zpz_sc03675.1.g00020.1.am.mk, Zpz_sc00628.1.g00050.1.am.mk, Zpz_sc00206.1.g00150.1.sm.mk, Zpz_sc00104.1.g00560.1.am.mk, Zpz_sc00944.1.g00070.1.sm.mk, Zpz_sc01013.1.g00080.1.sm.mkhc, Zpz_sc00644.1.g00210.1.am.mk, Zpz_sc03675.1.g00010.1.am.mk, Zpz_sc01067.1.g00290.1.sm.mk, Zpz_sc00701.1.g00070.1.sm.mkhc, Zpz_sc00017.1.g00430.1.am.mk, Zpz_sc00628.1.g00040.1.am.mk, Zpz_sc00235.1.g00230.1.am.mk, Zpz_sc00282.1.g00350.1.am.mk, Zpz_sc01008.1.g00250.1.sm.mk, Zpz_sc01966.1.g00150.1.sm.mkhc, Zpz_sc00403.1.g00340.1.sm.mkhc, Zpz_sc00435.1.g00120.1.am.mk, Zpz_sc00666.1.g00110.1.am.mk, Zpz_sc00113.1.g00150.1.es.mkhc, Zpz_sc04681.1.g00030.1.am.mk, Zpz_sc00356.1.g00250.1.am.mk, Zpz_sc03810.1.g00020.1.sm.mkhc,
Zpz_sc01856.1.g00050.1.am.mk, Zpz_sc02381.1.g00020.1.sm.mk, Zpz_sc00058.1.g00600.1.am.mk, Zpz_sc00209.1.g00400.1.sm.mkhc, Zpz_sc00843.1.g00010.1.sm.mk, Zpz_sc00001.1.g00430.1.am.mk, Zpz_sc00031.1.g01110.1.am.mk, Zpz_sc01808.1.g00110.1.sm.mkhc, Zpz_sc00001.1.g01530.1.am.mk, Zpz_sc00491.1.g00160.1.am.mk, Zpz_sc02513.1.g00050.1.sm.mk, Zpz_sc00803.1.g00090.1.am.mkhc, Zpz_sc04650.1.g00030.1.am.mk, Zpz_sc01087.1.g00050.1.sm.mkhc, Zpz_sc00966.1.g00240.1.am.mkhc, Zpz_sc01668.1.g00080.1.am.mkhc, Zpz_sc00592.1.g00080.1.sm.mkhc, Zpz_sc00527.1.g00170.1.sm.mkhc
